L-arginine biosynthesis in Pseudidiomarina halophila

Class: Amino-acid biosynthesis. Proteins placed by automatic annotation (unreviewed entries).

Sub-pathway: N(2)-acetyl-L-ornithine from L-glutamate
Step 2 of 4: acetylglutamate kinase (EC 2.7.2.8). Genes: argB (CWI69_09595, A0A432XT54)
  N-acetyl-L-glutamate + ATP = N-acetyl-L-glutamyl 5-phosphate + ADP [RHEA:14629]
Step 3 of 4: N-acetyl-gamma-glutamyl-phosphate reductase (EC 1.2.1.38). Genes: argC (CWI69_09600, A0A432XU48)
  N-acetyl-L-glutamate 5-semialdehyde + phosphate + NADP(+) = N-acetyl-L-glutamyl 5-phosphate + NADPH + H(+) [RHEA:21588]
Step 4 of 4: acetylornithine transaminase (EC 2.6.1.11). Genes: argD (CWI69_10540, A0A432XTT5)
  N(2)-acetyl-L-ornithine + 2-oxoglutarate = N-acetyl-L-glutamate 5-semialdehyde + L-glutamate [RHEA:18049]

Sub-pathway: carbamoyl phosphate from bicarbonate
Step 1 of 1: carbamoyl-phosphate synthase (glutamine-hydrolyzing) (EC 6.3.5.5). Genes: carA (CWI69_01380, A0A432XZH0)
  hydrogencarbonate + L-glutamine + 2 ATP + H2O = carbamoyl phosphate + L-glutamate + 2 ADP + phosphate + 2 H(+) [RHEA:18633]
  L-glutamine + H2O = L-glutamate + NH4(+) [RHEA:15889]
Step 1 of 1: carbamoyl-phosphate synthase (glutamine-hydrolyzing) (EC 6.3.5.5); carbamoyl-phosphate synthase (ammonia) (EC 6.3.4.16). Genes: carB (CWI69_01385, A0A432XZU4)
  hydrogencarbonate + L-glutamine + 2 ATP + H2O = carbamoyl phosphate + L-glutamate + 2 ADP + phosphate + 2 H(+) [RHEA:18633]
  hydrogencarbonate + NH4(+) + 2 ATP = carbamoyl phosphate + 2 ADP + phosphate + 2 H(+) [RHEA:18029]

Sub-pathway: L-arginine from L-ornithine and carbamoyl phosphate
Step 2 of 3: argininosuccinate synthase (EC 6.3.4.5). Genes: argG (CWI69_09585, A0A432XT32)
  L-citrulline + L-aspartate + ATP = 2-(N(omega)-L-arginino)succinate + AMP + diphosphate + H(+) [RHEA:10932]
Step 3 of 3: argininosuccinate lyase (EC 4.3.2.1); amino-acid N-acetyltransferase (EC 2.3.1.1). Genes: argH (CWI69_09580, A0A432XT34)
  2-(N(omega)-L-arginino)succinate = fumarate + L-arginine [RHEA:24020]
  L-glutamate + acetyl-CoA = N-acetyl-L-glutamate + CoA + H(+) [RHEA:24292]

Not placed at a step:
Other members. Genes: argR (CWI69_08595, A0A432XWG5)
